Cytoskeleton organisation > microtubular network > microtubule Tubulin heterodimer formation > Augmin gamma-Tubulin Ring Complex recruiting complex
Quercus lobata, MapMan bin assignment (PLAZA 5.0)

Identifier: 20.1.2.2
Parent bin: Cytoskeleton organisation > microtubular network > microtubule Tubulin heterodimer formation
Child terms with annotated genes: Cytoskeleton organisation > microtubular network > microtubule Tubulin heterodimer formation > Augmin gamma-Tubulin Ring Complex recruiting complex > component AUG1 (2); Cytoskeleton organisation > microtubular network > microtubule Tubulin heterodimer formation > Augmin gamma-Tubulin Ring Complex recruiting complex > accessory component GIP1 (2); Cytoskeleton organisation > microtubular network > microtubule Tubulin heterodimer formation > Augmin gamma-Tubulin Ring Complex recruiting complex > component AUG2 (1); Cytoskeleton organisation > microtubular network > microtubule Tubulin heterodimer formation > Augmin gamma-Tubulin Ring Complex recruiting complex > component AUG3 (1); Cytoskeleton organisation > microtubular network > microtubule Tubulin heterodimer formation > Augmin gamma-Tubulin Ring Complex recruiting complex > component AUG4 (1); Cytoskeleton organisation > microtubular network > microtubule Tubulin heterodimer formation > Augmin gamma-Tubulin Ring Complex recruiting complex > component AUG6 (3); Cytoskeleton organisation > microtubular network > microtubule Tubulin heterodimer formation > Augmin gamma-Tubulin Ring Complex recruiting complex > component AUG7 (1); Cytoskeleton organisation > microtubular network > microtubule Tubulin heterodimer formation > Augmin gamma-Tubulin Ring Complex recruiting complex > component AUG8 (1); Cytoskeleton organisation > microtubular network > microtubule Tubulin heterodimer formation > Augmin gamma-Tubulin Ring Complex recruiting complex > accessory component EDE1 (1)

Cytoskeleton organisation > microtubular network > microtubule Tubulin heterodimer formation > Augmin gamma-Tubulin Ring Complex recruiting complex > component AUG1 (2):
QL07p008692, QL07p008431

Cytoskeleton organisation > microtubular network > microtubule Tubulin heterodimer formation > Augmin gamma-Tubulin Ring Complex recruiting complex > accessory component GIP1 (2):
LOC115953420, QL04p073121

Cytoskeleton organisation > microtubular network > microtubule Tubulin heterodimer formation > Augmin gamma-Tubulin Ring Complex recruiting complex > component AUG2 (1):
- AUG2 (HAUS augmin-like complex subunit)

Cytoskeleton organisation > microtubular network > microtubule Tubulin heterodimer formation > Augmin gamma-Tubulin Ring Complex recruiting complex > component AUG3 (1):
- AUG3 (HAUS augmin-like complex subunit)

Cytoskeleton organisation > microtubular network > microtubule Tubulin heterodimer formation > Augmin gamma-Tubulin Ring Complex recruiting complex > component AUG4 (1):
AUG4

Cytoskeleton organisation > microtubular network > microtubule Tubulin heterodimer formation > Augmin gamma-Tubulin Ring Complex recruiting complex > component AUG6 (3):
QL09p045970 QL07p006188 AUG6

Cytoskeleton organisation > microtubular network > microtubule Tubulin heterodimer formation > Augmin gamma-Tubulin Ring Complex recruiting complex > component AUG7 (1):
QL04p053109

Cytoskeleton organisation > microtubular network > microtubule Tubulin heterodimer formation > Augmin gamma-Tubulin Ring Complex recruiting complex > component AUG8 (1):
- QWRF8 (QWRF motif protein (DUF566))

Cytoskeleton organisation > microtubular network > microtubule Tubulin heterodimer formation > Augmin gamma-Tubulin Ring Complex recruiting complex > accessory component EDE1 (1):
EDE1
